# Ate1
Organism: Mus musculus (translated from human by orthology)
Identifier: Q9Z2A5
Protein name: Arginyl-tRNA--protein transferase 1

Regulation collected from pathway and interaction resources:
1. Atm (Serine-protein kinase ATM) acts on Ate1 [SPIKE; PMID 17525332]
2. Atr acts on Ate1 [SPIKE; PMID 18077418]
3. Foxp3 (Forkhead box protein P3) regulates transcription of Ate1 [HTRIdb; PMID 20554955]